MapMan bin: Protein biosynthesis > organelle machinery > plastidial ribosome > large ribosomal subunit proteome > component psRPL34
Species: Quercus lobata
Database: MapMan bin assignment (PLAZA 5.0)
Identifier: 17.7.2.1.29
Parent bin: Protein biosynthesis > organelle machinery > plastidial ribosome > large ribosomal subunit proteome

Genes assigned to this bin (1):
- LOC115988487 (Ribosomal protein L34)
